Citrate cycle (TCA cycle) in Methanoregula boonei 6A8
Subsystem of KBase model GCF_000017625.1, a genome-scale metabolic model of Methanoregula boonei 6A8. It holds 5 reactions and 7 genes.
The model file names no subsystems; reactions are grouped by the subsystem or pathway that their identifiers have in BiGG, VMH, KEGG or MetaCyc, so a group may be only a fragment of its pathway.

reaction | equation | compartment | EC | gene rule | PMID
rxn00248_c0: (S)-malate:NAD+ oxidoreductase | NAD + L-Malate ⇌ NADH + Oxaloacetate + H+ | cytosol | 1.1.1.299, 1.1.1.37 | MBOO_RS02545 and MBOO_RS05800 | -
rxn00285_c0: Succinate:CoA ligase (ADP-forming) | ATP + CoA + Succinate ⇌ ADP + Phosphate + Succinyl-CoA | cytosol | 6.2.1.5 | MBOO_RS03770 and sucD [MBOO_RS03765] | -
rxn00799_c0: (S)-malate hydro-lyase (fumarate-forming) | L-Malate ⇌ H2O + Fumarate | cytosol | 4.2.1.2 | MBOO_RS03795 and MBOO_RS03800 | -
rxn01388_c0: isocitrate hydro-lyase (cis-aconitate-forming) | Isocitrate ⇌ H2O + cis-Aconitate | cytosol | 4.2.1.3 | MBOO_RS03105 | -
rxn00974_c0: citrate hydro-lyase (cis-aconitate-forming) | Citrate ⇌ H2O + cis-Aconitate | cytosol | 4.2.1.3, 4.2.1.4 | MBOO_RS03105 | -

Genes: MBOO_RS02545, MBOO_RS05800, MBOO_RS03770, sucD, MBOO_RS03795, MBOO_RS03800, MBOO_RS03105